Arginine biosynthesis - Methanosarcina sp. WH1
KEGG pathway mef00220
Organism: Methanosarcina sp. WH1 (Prokaryotes > Archaea > Methanobacteriota > Methanosarcina)
Genes are placed on KEGG's reference pathway by orthology. The organism may not use every step.
Class: Metabolism > Amino acid metabolism

Ornithine biosynthesis, glutamate => ornithine (module M00028, complete in this genome):
1) L-Glutamate => N-Acetyl-L-glutamate. Acetyl-CoA + L-Glutamate <=> CoA + N-Acetyl-L-glutamate (R00259, EC 2.3.1.1). Catalysed by amino-acid N-acetyltransferase: MSWH1_0166, MSWH1_2931; glutamate N-acetyltransferase / amino-acid N-acetyltransferase: MSWH1_2359.
2) N-Acetyl-L-glutamate => N-Acetyl-L-glutamate 5-phosphate. ATP + N-Acetyl-L-glutamate <=> ADP + N-Acetyl-L-glutamate 5-phosphate (R02649, EC 2.7.2.8). Catalysed by acetylglutamate kinase: MSWH1_0123.
3) N-Acetyl-L-glutamate 5-phosphate => N-Acetyl-L-glutamate 5-semialdehyde. N-Acetyl-L-glutamate 5-semialdehyde + Orthophosphate + NADP+ <=> N-Acetyl-L-glutamate 5-phosphate + NADPH + H+ (R03443, EC 1.2.1.38). Catalysed by N-acetyl-gamma-glutamyl-phosphate reductase: MSWH1_2357.
4) N-Acetyl-L-glutamate 5-semialdehyde => N-Acetylornithine. N-Acetylornithine + 2-Oxoglutarate <=> N-Acetyl-L-glutamate 5-semialdehyde + L-Glutamate (R02283, EC 2.6.1.11). Catalysed by acetylornithine/N-succinyldiaminopimelate aminotransferase: MSWH1_3103.
5) N-Acetylornithine <=> L-Ornithine. N-Acetylornithine + L-Glutamate <=> L-Ornithine + N-Acetyl-L-glutamate (R02282, EC 2.3.1.35). Catalysed by glutamate N-acetyltransferase / amino-acid N-acetyltransferase: MSWH1_2359.

Arginine biosynthesis, ornithine => arginine (module M00844, complete in this genome):
1) Carbamoyl phosphate + L-Ornithine => L-Citrulline. Carbamoyl phosphate + L-Ornithine <=> Orthophosphate + L-Citrulline (R01398, EC 2.1.3.3). Catalysed by ornithine carbamoyltransferase: MSWH1_1027.
2) L-Citrulline + L-Aspartate => N-(L-Arginino)succinate. ATP + L-Citrulline + L-Aspartate <=> AMP + Diphosphate + N-(L-Arginino)succinate (R01954, EC 6.3.4.5). Catalysed by argininosuccinate synthase: MSWH1_1739.
3) N-(L-Arginino)succinate => L-Arginine + Fumarate. N-(L-Arginino)succinate <=> Fumarate + L-Arginine (R01086, EC 4.3.2.1). Catalysed by argininosuccinate lyase: MSWH1_2260.

Ornithine-ammonia cycle (module M00978, partly present):
1) Ammonia => L-Glutamine. ATP + L-Glutamate + Ammonia <=> ADP + Orthophosphate + L-Glutamine (R00253, EC 6.3.1.2). Catalysed by glutamine synthetase: MSWH1_1321, MSWH1_2846.
2) L-Glutamine => Carbamoyl phosphate. 2 ATP + L-Glutamine + HCO3- + H2O <=> 2 ADP + Orthophosphate + L-Glutamate + Carbamoyl phosphate (R00575, EC 6.3.5.5). Catalysed by carbamoyl-phosphate synthase large subunit: MSWH1_1740, MSWH1_3003; carbamoyl-phosphate synthase small subunit: MSWH1_1741.
3) Carbamoyl phosphate => L-Citrulline. Reaction R01398 (MSWH1_1027), as in step 1 of module M00844.
4) L-Citrulline => N-(L-Arginino)succinate. Reaction R01954 (MSWH1_1739), as in step 2 of module M00844.
5) N-(L-Arginino)succinate => L-Arginine. Reaction R01086 (MSWH1_2260), as in step 3 of module M00844.
6) L-Arginine => CO2 + Ammonia. Reaction R13308. No gene is listed for this step.

Further reactions:
  L-Glutamate <=> Ammonia. L-Glutamate + NAD+ + H2O <=> 2-Oxoglutarate + Ammonia + NADH + H+ (R00243, EC 1.4.1.3). Catalysed by glutamate dehydrogenase (NAD(P)+): MSWH1_1479.
  L-Glutamate <=> Ammonia. L-Glutamate + NADP+ + H2O <=> 2-Oxoglutarate + Ammonia + NADPH + H+ (R00248, EC 1.4.1.3). Catalysed by glutamate dehydrogenase (NAD(P)+): MSWH1_1479.
  L-Arginine <=> L-Citrulline. L-Arginine + H2O <=> L-Citrulline + Ammonia (R00552, EC 3.5.3.6). Catalysed by arginine deiminase: MSWH1_2615.
  L-Glutamine => Ammonia. L-Glutamine + H2O <=> L-Glutamate + Ammonia (R00256, EC 3.5.1.2, 6.3.5.5). Catalysed by carbamoyl-phosphate synthase large subunit: MSWH1_1740, MSWH1_3003; carbamoyl-phosphate synthase small subunit: MSWH1_1741; phosphoribosylformylglycinamidine synthase subunit PurQ / glutaminase: MSWH1_1552.
  2-Oxoglutarate => L-Glutamate. L-Aspartate + 2-Oxoglutarate <=> Oxaloacetate + L-Glutamate (R00355, EC 2.6.1.1). Catalysed by aspartate aminotransferase: MSWH1_2159, MSWH1_1178.

Modules complete in this genome:
  Ornithine biosynthesis, glutamate => ornithine (M00028)
  Arginine biosynthesis, ornithine => arginine (M00844)
